L-arginine biosynthesis in Desulfoscipio geothermicus DSM 3669

Class: Amino-acid biosynthesis. Proteins placed by automatic annotation (unreviewed entries).

Sub-pathway: N(2)-acetyl-L-ornithine from L-glutamate
Step 1 of 4: amino-acid N-acetyltransferase (EC 2.3.1.1); glutamate N-acetyltransferase (EC 2.3.1.35). Genes: argJ (SAMN05660706_11159, A0A1I6DI21)
  L-glutamate + acetyl-CoA = N-acetyl-L-glutamate + CoA + H(+) [RHEA:24292]
  N(2)-acetyl-L-ornithine + L-glutamate = N-acetyl-L-glutamate + L-ornithine [RHEA:15349]
Step 2 of 4: acetylglutamate kinase (EC 2.7.2.8). Genes: argB (SAMN05660706_11160, A0A1I6DI53)
  N-acetyl-L-glutamate + ATP = N-acetyl-L-glutamyl 5-phosphate + ADP [RHEA:14629]
Step 3 of 4: N-acetyl-gamma-glutamyl-phosphate reductase (EC 1.2.1.38). Genes: argC (SAMN05660706_11158, A0A1I6DI94)
  N-acetyl-L-glutamate 5-semialdehyde + phosphate + NADP(+) = N-acetyl-L-glutamyl 5-phosphate + NADPH + H(+) [RHEA:21588]
Step 4 of 4: acetylornithine transaminase (EC 2.6.1.11). Genes: argD (SAMN05660706_11161, A0A1I6DIE1)
  N(2)-acetyl-L-ornithine + 2-oxoglutarate = N-acetyl-L-glutamate 5-semialdehyde + L-glutamate [RHEA:18049]

Sub-pathway: carbamoyl phosphate from bicarbonate
Step 1 of 1: carbamoyl-phosphate synthase (glutamine-hydrolyzing) (EC 6.3.5.5). Genes: carA (SAMN05660706_11293, A0A1I6DK78)
  hydrogencarbonate + L-glutamine + 2 ATP + H2O = carbamoyl phosphate + L-glutamate + 2 ADP + phosphate + 2 H(+) [RHEA:18633]
  L-glutamine + H2O = L-glutamate + NH4(+) [RHEA:15889]
Step 1 of 1: carbamoyl-phosphate synthase (glutamine-hydrolyzing) (EC 6.3.5.5); carbamoyl-phosphate synthase (ammonia) (EC 6.3.4.16). Genes: carB (SAMN05660706_11292, A0A1I6DJX4)
  hydrogencarbonate + L-glutamine + 2 ATP + H2O = carbamoyl phosphate + L-glutamate + 2 ADP + phosphate + 2 H(+) [RHEA:18633]
  hydrogencarbonate + NH4(+) + 2 ATP = carbamoyl phosphate + 2 ADP + phosphate + 2 H(+) [RHEA:18029]

Sub-pathway: L-arginine from L-ornithine and carbamoyl phosphate
Step 2 of 3: argininosuccinate synthase (EC 6.3.4.5). Genes: argG (SAMN05660706_11163, A0A1I6DIE9)
  L-citrulline + L-aspartate + ATP = 2-(N(omega)-L-arginino)succinate + AMP + diphosphate + H(+) [RHEA:10932]
Step 3 of 3: argininosuccinate lyase (EC 4.3.2.1). Genes: argH (SAMN05660706_11167, A0A1I6DIC1)
  2-(N(omega)-L-arginino)succinate = fumarate + L-arginine [RHEA:24020]

Not placed at a step:
Other members. Genes: argR (SAMN05660706_10827, A0A1I6DB33)
